Organism: Nocardioides glacieisoli. Proteins placed by automatic annotation (unreviewed entries).

Member: cytochrome-c oxidase (EC 7.1.1.9). Genes: ctaD (EUA06_01890, A0A4Q2S541)
  4 Fe(II)-[cytochrome c] + O2 + 8 H(+)(in) = 4 Fe(III)-[cytochrome c] + 2 H2O + 4 H(+)(out) [RHEA:11436]

Pathway: oxidative phosphorylation (energy metabolism) in Nocardioides glacieisoli.
